Clusters of the STRING functional association network
Organism: Sulfolobus acidocaldarius DSM 639
Each line gives the genes, then the name.

trxA, SACI_RS00215, SACI_RS00795, SACI_RS00800, SACI_RS00805, SACI_RS04235, trxR-2, SACI_RS05365, trxB, msrA, ogt, SACI_RS06030, SACI_RS06035, SACI_RS06465, SACI_RS06475, SACI_RS06490, merA, SACI_RS11700, SACI_RS08165, SACI_RS08725, dps, SACI_RS08735, SACI_RS10370, SACI_RS10765, SACI_RS10990, SACI_RS11000 -> Mixed, incl. Detoxification, and UspA
trxA, trxR-2, SACI_RS05365, trxB, msrA, merA, SACI_RS11700, SACI_RS08165, SACI_RS10370, SACI_RS10765, SACI_RS10990, SACI_RS11000 -> Detoxification, and Cellular response to chemical stress
trxA, trxR-2, SACI_RS05365, trxB, msrA, SACI_RS10765 -> Disulfide oxidoreductase activity, and Peroxiredoxin, AhpC-type
ogt, SACI_RS06030, SACI_RS06035, SACI_RS08725, dps, SACI_RS08735 -> Mixed, incl. NRAMP family, and Iron-sulpphur binding domain in DNA-(apurinic or apyrimidinic site) lyase (subfamily of ENDO3)
cbaA, SACI_RS00460, SACI_RS00465, SACI_RS03050, SACI_RS04055, SACI_RS04200, ppa, SACI_RS06590, SACI_RS06595, SACI_RS06600, SACI_RS07360, SACI_RS07365, atpE, atpA, atpB, atpD, atpE-2, atpP, ctaB, SACI_RS07840, SACI_RS08585, cbsA, cbsB, soxL2, soxC, SACI_RS08945, SACI_RS08950, SACI_RS09330, SACI_RS09340, SACI_RS09345, SACI_RS12355, soxC-2, soxB, soxA, SACI_RS10095, SACI_RS10100, SACI_RS10105, SACI_RS10110, Saci_2096, SACI_RS10915, SACI_RS10920, soxH, soxC-3, SACI_RS10935, soxE, soxM, nqo14, nqo12, ndhE, SACI_RS11325, nuoI, ndhA, SACI_RS11340, SACI_RS11345, nou3 -> Oxidative phosphorylation, and Electron transport chain
cbaA, SACI_RS04055, SACI_RS04200, ppa, SACI_RS06590, SACI_RS06595, SACI_RS06600, SACI_RS07360, SACI_RS07365, atpE, atpA, atpB, atpD, atpE-2, atpP, ctaB, SACI_RS07840, SACI_RS08585, soxL2, soxC, SACI_RS12355, soxC-2, soxB, soxA, SACI_RS10095, SACI_RS10100, SACI_RS10105, SACI_RS10110, SACI_RS10915, SACI_RS10920, soxH, soxC-3, SACI_RS10935, soxE, soxM, nqo14, nqo12, ndhE, SACI_RS11325, nuoI, ndhA, SACI_RS11340, SACI_RS11345, nou3 -> Oxidative phosphorylation, and Rieske iron-sulphur protein
cbaA, ctaB, SACI_RS07840, soxL2, soxC, SACI_RS12355, soxC-2, soxB, soxA, SACI_RS10915, SACI_RS10920, soxH, soxC-3, SACI_RS10935, soxE, soxM, nqo14, nqo12, ndhE, SACI_RS11325, nuoI, ndhA, SACI_RS11340, SACI_RS11345, nou3 -> Electron transport chain, and UbiA prenyltransferase family
cbaA, ctaB, SACI_RS07840, soxL2, soxC, SACI_RS12355, soxC-2, soxB, soxA, soxH, soxM, nqo14, nqo12, ndhE, SACI_RS11325, nuoI, ndhA, SACI_RS11340, SACI_RS11345, nou3 -> Oxidoreduction-driven active transmembrane transporter activity, and Oxidative phosphorylation
SACI_RS07840, nqo14, nqo12, ndhE, SACI_RS11325, nuoI, ndhA, SACI_RS11340, SACI_RS11345, nou3 -> Oxidoreductase activity, acting on NAD(P)H, and ATP synthesis coupled electron transport
ctaB, SACI_RS12355, soxC-2, soxB, soxA, soxH, soxM -> Respiratory chain, and Cytochrome c oxidase subunit II-like C-terminal
SACI_RS10915, SACI_RS10920, soxC-3, SACI_RS10935, soxE -> Mixed, incl. Sulfocyanin, and Cytochrome b/b6, C-terminal
SACI_RS04055, SACI_RS04200, ppa, SACI_RS06590, SACI_RS06595, SACI_RS06600, SACI_RS07360, SACI_RS07365, atpE, atpA, atpB, atpD, atpE-2, atpP, SACI_RS08585 -> Proton-transporting two-sector ATPase complex, and Signal peptide processing
SACI_RS04055, SACI_RS07360, SACI_RS07365, atpE, atpA, atpB, atpD, atpP -> Proton-transporting two-sector ATPase complex
SACI_RS04200, SACI_RS06590, SACI_RS06595, SACI_RS06600, SACI_RS08585 -> Signal peptide processing, and ABC transporter, CbiO/EcfA subunit
SACI_RS00460, SACI_RS00465, cbsA, cbsB, SACI_RS08945, SACI_RS08950, Saci_2096 -> Mixed, incl. Electron transport, and Sulfocyanin (SoxE) domain
SACI_RS00355, SACI_RS00360, SACI_RS00365, SACI_RS00420, fni, gds, gnpTA, SACI_RS01225, tatC, SACI_RS01245, SACI_RS01250, egsA, SACI_RS03465, SACI_RS03470, SACI_RS03475, SACI_RS03480, uppS, pad, SACI_RS04710, SACI_RS04715, SACI_RS04720, gdS-2, SACI_RS05930, SACI_RS05935, mvd, ubiD, SACI_RS07460, SACI_RS07560, SACI_RS07935, SACI_RS07940, SACI_RS08060, SACI_RS08265, SACI_RS08270, SACI_RS08275, crtZ, SACI_RS08285, SACI_RS08290, SACI_RS08295, SACI_RS08535, SACI_RS09145, SACI_RS09935, ubiA, mvk -> Mixed, incl. Lipid biosynthetic process, and Ubiquinone and other terpenoid-quinone biosynthesis
SACI_RS00355, SACI_RS00360, SACI_RS00365, SACI_RS00420, fni, gds, gnpTA, SACI_RS01225, tatC, SACI_RS01245, SACI_RS01250, uppS, pad, gdS-2, SACI_RS05930, SACI_RS05935, mvd, ubiD, SACI_RS07935, SACI_RS07940, SACI_RS08060, SACI_RS09145, SACI_RS09935, ubiA, mvk -> Mixed, incl. Isoprenoid metabolic process, and Ubiquinone and other terpenoid-quinone biosynthesis
SACI_RS01225, tatC, SACI_RS01245, SACI_RS01250, uppS, pad, gdS-2, ubiD, SACI_RS07935, SACI_RS07940, SACI_RS08060, SACI_RS09145, SACI_RS09935, ubiA -> Mixed, incl. Ubiquinone and other terpenoid-quinone biosynthesis, and TAT protein transport complex
pad, ubiD, SACI_RS07935, SACI_RS07940, SACI_RS09145, SACI_RS09935, ubiA -> Ubiquinone and other terpenoid-quinone biosynthesis, and RIO1 family
SACI_RS01225, tatC, SACI_RS01245, SACI_RS01250, uppS, gdS-2, SACI_RS08060 -> Mixed, incl. TAT protein transport complex, and Polyprenyl synthetase
SACI_RS00355, SACI_RS00360, SACI_RS00365, SACI_RS00420, fni, gds, gnpTA -> Mixed, incl. Isoprenoid metabolic process, and Thiamine-monophosphate kinase-like
gatB, aspS, gatC, gatA-2, gatA-3 -> glutamyl-tRNA(Gln) amidotransferase complex, and OB-fold nucleic acid binding domain
egsA, SACI_RS03465, SACI_RS03470, SACI_RS03475, SACI_RS03480, SACI_RS07460, SACI_RS07560, SACI_RS08265, SACI_RS08270, SACI_RS08275, crtZ, SACI_RS08285, SACI_RS08290, SACI_RS08295, SACI_RS08535 -> Mixed, incl. Carotenoid biosynthesis, and Phospholipid metabolism
egsA, SACI_RS03475, SACI_RS07460, SACI_RS07560, SACI_RS08535 -> Phospholipid metabolism, and Radical SAM, alpha/beta horseshoe
SACI_RS08275, crtZ, SACI_RS08285, SACI_RS08290, SACI_RS08295 -> Carotenoid biosynthesis, and Cyclase activity
SACI_RS00620, SACI_RS00625, lrs14-2, SACI_RS00635, SACI_RS00690, SACI_RS00695, SACI_RS00700, SACI_RS00705, npx, SACI_RS11970, SACI_RS08130 -> Mixed, incl. FAD/NAD(P)-binding domain, and MarR family
SACI_RS00690, SACI_RS00695, SACI_RS00700, SACI_RS00705, npx, SACI_RS08130 -> Mixed, incl. NADH oxidation, and Thiolester hydrolase activity
SACI_RS00020, SACI_RS00025, SACI_RS00030, SACI_RS11965, SACI_RS00035, nadE, SACI_RS00045, SACI_RS00050, nadA, SACI_RS00125, thiC, SACI_RS00730, SACI_RS00735, SACI_RS00860, thiD, nadM, sir2, nadC, nadB, SACI_RS02625, thiL, SACI_RS03430, thi, tenA, SACI_RS07020, SACI_RS07850, SACI_RS07855, SACI_RS07865, SACI_RS07870, SACI_RS07875, SACI_RS07880, SACI_RS07885, SACI_RS07890, SACI_RS07895, SACI_RS11380 -> Mixed, incl. Nicotinate and nicotinamide metabolism, and Thiamine metabolism
SACI_RS00020, SACI_RS00025, SACI_RS00030, SACI_RS11965, SACI_RS00035, nadE, SACI_RS00045, nadA, SACI_RS00125, SACI_RS00730, SACI_RS00735, nadM, sir2, nadC, nadB, SACI_RS02625, SACI_RS03430, SACI_RS07020 -> Nicotinate and nicotinamide metabolism, and NUDIX domain
nadA, SACI_RS00125, SACI_RS00730, SACI_RS00735, nadM, sir2, nadC, nadB, SACI_RS02625, SACI_RS03430, SACI_RS07020 -> Nicotinate and nicotinamide metabolism, and NUDIX domain
SACI_RS00125, nadM, sir2, SACI_RS03430, SACI_RS07020 -> Nicotinate and nicotinamide metabolism
SACI_RS00020, SACI_RS00025, SACI_RS00030, SACI_RS11965, SACI_RS00035, nadE, SACI_RS00045 -> Mixed, incl. NAD/GMP synthase, and Carbon-nitrogen hydrolase
SACI_RS00050, thiC, SACI_RS00860, thiD, thiL, thi, tenA, SACI_RS07850, SACI_RS07855, SACI_RS07865, SACI_RS07870, SACI_RS07875, SACI_RS07880, SACI_RS07885, SACI_RS07890, SACI_RS07895, SACI_RS11380 -> Mixed, incl. Thiamine metabolism, and Sulfur relay system
thiC, SACI_RS00860, thiD, thi, tenA, SACI_RS07880 -> Thiamine metabolic process, and Sulfur carrier ThiS/MoaD-like
SACI_RS07865, SACI_RS07870, SACI_RS07875, SACI_RS07885, SACI_RS07890, SACI_RS07895 -> Mixed, incl. Methyltransferase domain, and Protein of unknown function DUF2299
SACI_RS00195, SACI_RS00200, SACI_RS01015, SACI_RS01020, SACI_RS01025, SACI_RS01030, SACI_RS01395, SACI_RS01400, SACI_RS01405, SACI_RS07165, SACI_RS07170, SACI_RS07175 -> Mixed, incl. CBS domain, and Histone modification
SACI_RS01015, SACI_RS01020, SACI_RS01025, SACI_RS01030, SACI_RS07165, SACI_RS07170, SACI_RS07175 -> Mixed, incl. Domain in cystathionine beta-synthase and other proteins., and Histone modification
lpdV, gdhA, SACI_RS00790, pdhD, gcs3, gcs2, glnA, glyA, gcvP, gcvPA, gcsT, gcvH, glnA-2, glnA-3, glmS -> Glycine metabolic process, and Nitrogen metabolism
SACI_RS01210, SACI_RS01215, bluB, SACI_RS02070, SACI_RS02075, SACI_RS02080, tmcA-2, SACI_RS04900, SACI_RS04910, SACI_RS04915, SACI_RS04920, SACI_RS04925, SACI_RS12075, pepQ, SACI_RS07070, SACI_RS08455, amaB, SACI_RS10325, SACI_RS10330, SACI_RS10335, SACI_RS10570 -> Mixed, incl. Aminotransferase, and Methyltransferase type 11
SACI_RS01210, SACI_RS01215, bluB, SACI_RS02070, SACI_RS02075, SACI_RS02080, tmcA-2, SACI_RS12075, pepQ, SACI_RS07070, amaB, SACI_RS10325, SACI_RS10330, SACI_RS10335, SACI_RS10570 -> Mixed, incl. Taurine and hypotaurine metabolism, and Helicase
